Path2Models BMID000000140508: Reactions with no subsystem (part 4 of 7)
Organism: Methylobacterium extorquens (strain ATCC 14718 / DSM 1338 / AM1)
899 reactions and 751 genes.

378. MNXR22349_i
   NADH(2-) + H2O <=> (6R)-6beta-hydroxy-1,4,5,6-tetrahydronicotinamide adenine dinucleotide  (intracellular)

379. MNXR22348_i
   NADH(2-) + H2O <=> (6S)-6beta-hydroxy-1,4,5,6-tetrahydronicotinamide adenine dinucleotide  (intracellular)

380. MNXR23953_i, EC 1.3.1.9
   H(+) + NADH(2-) + a trans tetradec-2-enoyl-[acp] <=> a myristoyl-[acp] + NAD(+)  (intracellular)
   Genes: MetaCyc_GBY6_326_MONOMER or MetaCyc_GBY6_4432_MONOMER

381. MNXR37202_i, EC 2.3.1.-
   (KDO)2-(palmitoleoyl-myristoyl)-lipid A + holo-[acyl-carrier protein] <=> a myristoyl-[acp] + (KDO)2-(palmitoleoyl)-lipid IVA  (intracellular)

382. MNXR37201_i, EC 2.3.1.-
   holo-[acyl-carrier protein] + Kdo2-lipid A(6-) <=> (KDO)2-(lauroyl)-lipid IVA + a myristoyl-[acp]  (intracellular)

383. MNXR63797_i, EC 2.3.1.41
   H(+) + a myristoyl-[acp] + malonyl-CoA <=> CoA + CO(2) + a 3-oxo-palmitoyl-[acp]  (intracellular)
   Genes: MetaCyc_GBY6_324_MONOMER or MetaCyc_GBY6_360_MONOMER or MetaCyc_GBY6_1923_MONOMER or MetaCyc_GBY6_2848_MONOMER or MetaCyc_GBY6_2850_MONOMER or MetaCyc_GBY6_4720_MONOMER or MetaCyc_GBY6_4721_MONOMER

384. MNXR37885_i, EC 2.3.1.41
   CO(2) + a 3-oxo-palmitoyl-[acp] + holo-[acyl-carrier protein] <=> a myristoyl-[acp] + a malonyl-[acp]  (intracellular)
   Genes: MetaCyc_GBY6_324_MONOMER or MetaCyc_GBY6_360_MONOMER or MetaCyc_GBY6_1923_MONOMER or MetaCyc_GBY6_2848_MONOMER or MetaCyc_GBY6_2850_MONOMER or MetaCyc_GBY6_4720_MONOMER or MetaCyc_GBY6_4721_MONOMER

385. MNXR37325_i, EC 3.1.2.14
   H2O + a myristoyl-[acp] <=> myristate + holo-[acyl-carrier protein]  (intracellular)
   Genes: MetaCyc_GBY6_5084_MONOMER

386. MNXR64020_i, EC 2.3.1.41
   a cis-delta11-3-oxo-C30:1-[acp] + CO(2) + holo-[acyl-carrier protein] <=> a cis-delta9-C28:1-[acp] + a malonyl-[acp]  (intracellular)
   Genes: MetaCyc_GBY6_324_MONOMER or MetaCyc_GBY6_360_MONOMER or MetaCyc_GBY6_1923_MONOMER or MetaCyc_GBY6_2848_MONOMER or MetaCyc_GBY6_2850_MONOMER or MetaCyc_GBY6_4720_MONOMER or MetaCyc_GBY6_4721_MONOMER

387. MNXR64045_i, EC 2.3.1.41
   a cis-delta5-C24:1-[acp] + a malonyl-[acp] <=> a cis-delta7-3-oxo-C26:1-[acp] + CO(2) + holo-[acyl-carrier protein]  (intracellular)
   Genes: MetaCyc_GBY6_324_MONOMER or MetaCyc_GBY6_360_MONOMER or MetaCyc_GBY6_1923_MONOMER or MetaCyc_GBY6_2848_MONOMER or MetaCyc_GBY6_2850_MONOMER or MetaCyc_GBY6_4720_MONOMER or MetaCyc_GBY6_4721_MONOMER

388. MNXR37790_i
   a 3-oxo-petroslinoyl-[acp] + CO(2) + holo-[acyl-carrier protein] <=> a Δ4-hexadecenoyl-[acp] + a malonyl-[acp]  (intracellular)

389. MNXR64034_i, EC 2.3.1.41
   a cis-delta11-C30:1-[acp] + a malonyl-[acp] <=> a cis-delta13-3-oxo-C32:1-[acp] + CO(2) + holo-[acyl-carrier protein]  (intracellular)
   Genes: MetaCyc_GBY6_324_MONOMER or MetaCyc_GBY6_360_MONOMER or MetaCyc_GBY6_1923_MONOMER or MetaCyc_GBY6_2848_MONOMER or MetaCyc_GBY6_2850_MONOMER or MetaCyc_GBY6_4720_MONOMER or MetaCyc_GBY6_4721_MONOMER

390. MNXR64047_i, EC 2.3.1.41
   a cis-delta13-C32:1-[acp] + a malonyl-[acp] <=> a cis-delta15-3-oxo-C34:1-[acp] + CO(2) + holo-[acyl-carrier protein]  (intracellular)
   Genes: MetaCyc_GBY6_324_MONOMER or MetaCyc_GBY6_360_MONOMER or MetaCyc_GBY6_1923_MONOMER or MetaCyc_GBY6_2848_MONOMER or MetaCyc_GBY6_2850_MONOMER or MetaCyc_GBY6_4720_MONOMER or MetaCyc_GBY6_4721_MONOMER

391. MNXR64038_i, EC 2.3.1.41
   a cis-docos-3-enoyl-[acp] + a malonyl-[acp] <=> a cis-delta5-3-oxo-C24:1-[acp] + CO(2) + holo-[acyl-carrier protein]  (intracellular)
   Genes: MetaCyc_GBY6_324_MONOMER or MetaCyc_GBY6_360_MONOMER or MetaCyc_GBY6_1923_MONOMER or MetaCyc_GBY6_2848_MONOMER or MetaCyc_GBY6_2850_MONOMER or MetaCyc_GBY6_4720_MONOMER or MetaCyc_GBY6_4721_MONOMER

392. MNXR37884_i, EC 2.3.1.41
   CO(2) + a 3-oxo-myristoyl-[acp] + holo-[acyl-carrier protein] <=> a dodecanoyl-[acp] + a malonyl-[acp]  (intracellular)

393. MNXR37881_i, EC 2.3.1.41
   CO(2) + a 3-oxo-octanoyl-[acp] + holo-[acyl-carrier protein] <=> a malonyl-[acp] + a hexanoyl-[acp]  (intracellular)

394. MNXR24531_i, EC 2.3.1.41
   CoA + CO(2) + a 3-oxo-behenoyl-[acp] <=> icosanoyl-CoA(4-) + a malonyl-[acp]  (intracellular)
   Genes: MetaCyc_GBY6_324_MONOMER or MetaCyc_GBY6_360_MONOMER or MetaCyc_GBY6_1923_MONOMER or MetaCyc_GBY6_2848_MONOMER or MetaCyc_GBY6_2850_MONOMER or MetaCyc_GBY6_4720_MONOMER or MetaCyc_GBY6_4721_MONOMER

395. MNXR37882_i, EC 2.3.1.41
   CO(2) + a 3-oxo-decanoyl-[acp] + holo-[acyl-carrier protein] <=> an octanoyl-[acp] + a malonyl-[acp]  (intracellular)

396. MNXR63794_i, EC 2.3.1.41
   H(+) + an octanoyl-[acp] + malonyl-CoA <=> CoA + CO(2) + a 3-oxo-decanoyl-[acp]  (intracellular)
   Genes: MetaCyc_GBY6_324_MONOMER or MetaCyc_GBY6_360_MONOMER or MetaCyc_GBY6_1923_MONOMER or MetaCyc_GBY6_2848_MONOMER or MetaCyc_GBY6_2850_MONOMER or MetaCyc_GBY6_4720_MONOMER or MetaCyc_GBY6_4721_MONOMER

397. MNXR63788_i, EC 2.3.1.41
   H(+) + a palmitoyl-[acp] + malonyl-CoA <=> a 3-oxo-stearoyl-[acp] + CoA + CO(2)  (intracellular)
   Genes: MetaCyc_GBY6_324_MONOMER or MetaCyc_GBY6_360_MONOMER or MetaCyc_GBY6_1923_MONOMER or MetaCyc_GBY6_2848_MONOMER or MetaCyc_GBY6_2850_MONOMER or MetaCyc_GBY6_4720_MONOMER or MetaCyc_GBY6_4721_MONOMER

398. RXN3O-1803
   a palmitoyl-[acp] + a malonyl-[acp] <=> a 3-oxo-stearoyl-[acp] + CO(2) + holo-[acyl-carrier protein]  (intracellular)

399. MNXR47463_i, EC 2.3.1.41
   CO(2) + an acetoacetyl-[acp] + holo-[acyl-carrier protein] <=> acetyl-[acyl-carrier protein] + a malonyl-[acp]  (intracellular)

400. MNXR37883_i, EC 2.3.1.41
   CO(2) + a 3-oxo-dodecanoyl-[acp] + holo-[acyl-carrier protein] <=> a decanoyl-[acp] + a malonyl-[acp]  (intracellular)

401. MNXR63795_i, EC 2.3.1.41
   H(+) + a decanoyl-[acp] + malonyl-CoA <=> CoA + CO(2) + a 3-oxo-dodecanoyl-[acp]  (intracellular)
   Genes: MetaCyc_GBY6_324_MONOMER or MetaCyc_GBY6_360_MONOMER or MetaCyc_GBY6_1923_MONOMER or MetaCyc_GBY6_2848_MONOMER or MetaCyc_GBY6_2850_MONOMER or MetaCyc_GBY6_4720_MONOMER or MetaCyc_GBY6_4721_MONOMER

402. MNXR63793_i, EC 2.3.1.41
   H(+) + a hexanoyl-[acp] + malonyl-CoA <=> CoA + CO(2) + a 3-oxo-octanoyl-[acp]  (intracellular)
   Genes: MetaCyc_GBY6_324_MONOMER or MetaCyc_GBY6_360_MONOMER or MetaCyc_GBY6_1923_MONOMER or MetaCyc_GBY6_2848_MONOMER or MetaCyc_GBY6_2850_MONOMER or MetaCyc_GBY6_4720_MONOMER or MetaCyc_GBY6_4721_MONOMER

403. MNXR63796_i, EC 2.3.1.41
   H(+) + a dodecanoyl-[acp] + malonyl-CoA <=> CoA + CO(2) + a 3-oxo-myristoyl-[acp]  (intracellular)
   Genes: MetaCyc_GBY6_324_MONOMER or MetaCyc_GBY6_360_MONOMER or MetaCyc_GBY6_1923_MONOMER or MetaCyc_GBY6_2848_MONOMER or MetaCyc_GBY6_2850_MONOMER or MetaCyc_GBY6_4720_MONOMER or MetaCyc_GBY6_4721_MONOMER

404. MNXR63792_i, EC 2.3.1.41
   H(+) + a butyryl-[acp] + malonyl-CoA <=> CoA + CO(2) + a 3-oxo-hexanoyl-[acp]  (intracellular)
   Genes: MetaCyc_GBY6_324_MONOMER or MetaCyc_GBY6_360_MONOMER or MetaCyc_GBY6_1923_MONOMER or MetaCyc_GBY6_2848_MONOMER or MetaCyc_GBY6_2850_MONOMER or MetaCyc_GBY6_4720_MONOMER or MetaCyc_GBY6_4721_MONOMER

405. MNXR37880_i, EC 2.3.1.41
   CO(2) + a 3-oxo-hexanoyl-[acp] + holo-[acyl-carrier protein] <=> a butyryl-[acp] + a malonyl-[acp]  (intracellular)

406. MNXR23948_i, EC 1.3.1.9
   H(+) + NADH(2-) + a crotonyl-[acp] <=> a butyryl-[acp] + NAD(+)  (intracellular)
   Genes: MetaCyc_GBY6_326_MONOMER or MetaCyc_GBY6_4432_MONOMER

407. MNXR23934_i, EC 1.3.1.9
   H(+) + NADH(2-) + a trans-octadec-2-enoyl-[acp] <=> a stearoyl-[acp] + NAD(+)  (intracellular)
   Genes: MetaCyc_GBY6_326_MONOMER or MetaCyc_GBY6_4432_MONOMER

408. MNXR63775_i, EC 3.1.2.14
   H2O + a stearoyl-[acp] <=> H(+) + stearate + holo-[acyl-carrier protein]  (intracellular)
   Genes: MetaCyc_GBY6_5084_MONOMER

409. MNXR64018_i, EC 2.3.1.41
   a cis-delta19-C38:1-[acp] + a malonyl-[acp] <=> a cis-delta21-3-oxo-C40:1-[acp] + CO(2) + holo-[acyl-carrier protein]  (intracellular)

410. MNXR64033_i, EC 2.3.1.41
   a cis-delta7-C26:1-[acp] + a malonyl-[acp] <=> a cis-delta9-3-oxo-C28:1-[acp] + CO(2) + holo-[acyl-carrier protein]  (intracellular)

411. MNXR62017_i, EC 2.3.1.39
   H(+) + holo-[acyl-carrier protein] + malonyl-CoA <=> CoA + a malonyl-[acp]  (intracellular)
   Genes: MetaCyc_GBY6_5081_MONOMER or MetaCyc_GBY6_29_MONOMER or MetaCyc_GBY6_357_MONOMER

412. MNXR37931_i
   a cis-Δ3-decenoyl-[acp] + a malonyl-[acp] <=> a 3-oxo-cis-Δ5-dodecenoyl-[acp] + CO(2) + holo-[acyl-carrier protein]  (intracellular)

413. MNXR38007_i, EC 2.3.1.51
   1-palmitoyl-sn-glycerol 3-phosphate + a palmitoyl-[acp] <=> dipalmitoyl phosphatidate + holo-[acyl-carrier protein]  (intracellular)
   Genes: MetaCyc_GBY6_1609_MONOMER or MetaCyc_GBY6_3249_MONOMER

414. MNXR62757_i, EC 2.3.1.181
   holo-[acyl-carrier protein] + a [glycine-cleavage complex H protein] N6-octanoyl-L-lysine <=> an octanoyl-[acp] + glycine cleavage system lipoyl carrier  (intracellular)
   Genes: MetaCyc_GBY6_4348_MONOMER

415. MNXR23950_i, EC 1.3.1.9
   H(+) + NADH(2-) + a trans oct-2-enoyl-[acp] <=> an octanoyl-[acp] + NAD(+)  (intracellular)

416. MNXR23949_i, EC 1.3.1.9
   H(+) + NADH(2-) + a trans hex-2-enoyl-[acp] <=> a hexanoyl-[acp] + NAD(+)  (intracellular)

417. MNXR20352_i, EC 1.18.1.3
   H(+) + 2 a reduced [2Fe-2S] ferredoxin + NAD(+) <=> NADH(2-) + 2 an oxidized [2Fe-2S] ferredoxin  (intracellular)
   Genes: MetaCyc_GBY6_1995_MONOMER

418. MNXR23952_i, EC 1.3.1.9
   H(+) + NADH(2-) + a trans dodec-2-enoyl-[acp] <=> a dodecanoyl-[acp] + NAD(+)  (intracellular)

419. MNXR22092_i, EC 1.18.1.3
   H(+) + a reduced 2[4Fe-4s] ferredoxin + NAD(+) <=> NADH(2-) + an oxidized 2[4Fe-4s] ferredoxin  (intracellular)
   Genes: MetaCyc_GBY6_1995_MONOMER

420. MNXR23951_i, EC 1.3.1.9
   H(+) + NADH(2-) + a trans-Δ2-decenoyl-[acp] <=> a decanoyl-[acp] + NAD(+)  (intracellular)

421. MNXR23954_i, EC 1.3.1.9
   H(+) + NADH(2-) + a trans hexadecenoyl-[acp] <=> a palmitoyl-[acp] + NAD(+)  (intracellular)

422. MNXR37887_i, EC 3.1.2.14
   H2O + a palmitoyl-[acp] <=> H(+) + palmitate + holo-[acyl-carrier protein]  (intracellular)
   Genes: MetaCyc_GBY6_5084_MONOMER

423. MNXR37479_i
   intracellular S0 + holo-[acyl-carrier protein] <=> a perthiol + intracellular S0  (intracellular)

424. MNXR37480_i
   a DsrEFH complex + a perthiol <=> [DsrEFH complex] persulfide + holo-[acyl-carrier protein]  (intracellular)

425. MNXR21810_i
   a DsrEFH complex + [DsrC] persulfide <=> [DsrEFH complex] persulfide + a DsrC sulfur carrier protein  (intracellular)

426. MNXR21792_i
   a DsrC protein with an intramolecular disulfide bond <=> a DsrC sulfur carrier protein  (intracellular)

427. MNXR36854_i, EC 3.1.2.14
   H2O + an oleoyl-[acp] <=> oleate + holo-[acyl-carrier protein]  (intracellular)
   Genes: MetaCyc_GBY6_5084_MONOMER

428. MNXR63417_i, EC 3.1.2.14
   H2O + acyl-[acyl-carrier protein] <=> fatty acid anion + holo-[acyl-carrier protein]  (intracellular)
   Genes: MetaCyc_GBY6_5084_MONOMER

429. Acyl-CoA hydrolase (MNXR10704_i), EC 3.1.2.18, 3.1.2.19, 3.1.2.20
   H2O + acyl-CoA <=> H(+) + CoA + fatty acid anion  (intracellular)
   Genes: MetaCyc_GBY6_1968_MONOMER or MetaCyc_GBY6_4948_MONOMER
   KEGG R00383

430. Acyl phosphate phosphohydrolase (MNXR6741_i), EC 3.6.1.7
   H(+) + fatty acid anion + phosphate <=> acyl monophosphate + H2O  (intracellular)
   Genes: MetaCyc_GBY6_3047_MONOMER
   KEGG R00539

431. MNXR37889_i, EC 3.1.2.14
   petroselinate + holo-[acyl-carrier protein] <=> a petroselinoyl-[acp] + H2O  (intracellular)

432. MNXR62724_i, EC 3.1.2.14
   H2O + a dihomo γ linolenoyl [acp] <=> H(+) + all-cis-icosa-8,11,14-trienoate + holo-[acyl-carrier protein]  (intracellular)
   Genes: MetaCyc_GBY6_5084_MONOMER

433. MNXR62745_i, EC 3.1.2.14
   H2O + a docosapentaenoyl [acp] <=> all-cis-7,10,13,16,19-docosapentaenoate + holo-[acyl-carrier protein]  (intracellular)
   Genes: MetaCyc_GBY6_5084_MONOMER

434. MNXR22237_i, EC 3.1.1.1
   H2O + an all-trans-retinyl ester <=> oleate + all-trans-retinol  (intracellular)
   Genes: MetaCyc_GBY6_946_MONOMER

435. MNXR22988_i, EC 6.2.1.3
   diphosphate(3-) + AMP + acyl-CoA <=> CoA + ATP + oleate  (intracellular)
   Genes: MetaCyc_GBY6_232_MONOMER or MetaCyc_GBY6_2011_MONOMER or MetaCyc_GBY6_4305_MONOMER or MetaCyc_GBY6_5083_MONOMER or MetaCyc_GBY6_3700_MONOMER

436. MNXR2010_i, EC 6.2.1.3
   diphosphate(3-) + AMP + oleoyl-CoA(4-) <=> CoA + ATP + oleate  (intracellular)
   Genes: MetaCyc_GBY6_232_MONOMER or MetaCyc_GBY6_2011_MONOMER or MetaCyc_GBY6_4305_MONOMER or MetaCyc_GBY6_5083_MONOMER or MetaCyc_GBY6_3700_MONOMER

437. acyl-[acyl-carrier-protein]:NAD+ oxidoreductase (MNXR56671_i), EC 1.3.1.9
   H(+) + NADH(2-) + a trans-2-enoyl-[acyl-carrier protein] <=> NAD(+) + acyl-[acyl-carrier protein]  (intracellular)
   Genes: MetaCyc_GBY6_326_MONOMER or MetaCyc_GBY6_4432_MONOMER
   KEGG R01403

438. MNXR22320_i, EC 1.1.1.35
   H(+) + NADH(2-) + 3,24-dioxocholest-4-en-26-oyl-CoA <=> NAD(+) + 24-hydroxy-3-oxocholest-4-en-26-oyl-CoA  (intracellular)
   Genes: MetaCyc_GBY6_3288_MONOMER

439. MNXR22345_i, EC 1.1.1.35
   H(+) + NADH(2-) + 3-[(3aS,4S,5R,7aS)-5-hydroxy-7a-methyl-1-oxo-octahydro-1H-inden-4-yl]-3-oxopropanoyl-CoA <=> NAD(+) + 3-[(3aS,4S,5R,7aS)-5-hydroxy-7a-methyl-1-oxo-octahydro-1H-inden-4-yl]-3-hydroxypropanoyl-CoA  (intracellular)
   Genes: MetaCyc_GBY6_3288_MONOMER

440. MNXR22344_i, EC 4.2.1.-
   H2O + (2E)-3-[(3aS,4S,5R,7aS)-5-hydroxy-7a-methyl-1-oxo-octahydro-1H-inden-4-yl]prop-2-enoyl-CoA <=> 3-[(3aS,4S,5R,7aS)-5-hydroxy-7a-methyl-1-oxo-octahydro-1H-inden-4-yl]-3-hydroxypropanoyl-CoA  (intracellular)

441. MNXR62610_i, EC 1.1.1.35
   H(+) + NADH(2-) + 3-oxodecanoyl-CoA <=> (S)-3-hydroxydecanoyl-CoA + NAD(+)  (intracellular)

442. MNXR62629_i, EC 1.1.1.35
   H(+) + NADH(2-) + 3-oxohexanoyl-CoA <=> (S)-3-hydroxyhexanoyl-CoA + NAD(+)  (intracellular)

443. MNXR21331_i, EC 1.1.1.35
   H(+) + NADH(2-) + 4-hydroxybenzoyl-acetyl-CoA <=> 3-(4-hydroxyphenyl)-3-hydroxy-propionyl-CoA + NAD(+)  (intracellular)
   Genes: MetaCyc_GBY6_3288_MONOMER

444. MNXR21330_i, EC 4.2.1.17
   H2O + 4-coumaroyl-CoA <=> 3-(4-hydroxyphenyl)-3-hydroxy-propionyl-CoA  (intracellular)
   Genes: MetaCyc_GBY6_5976_MONOMER or MetaCyc_GBY6_3663_MONOMER or MetaCyc_GBY6_4376_MONOMER or MetaCyc_GBY6_4609_MONOMER or MetaCyc_GBY6_4825_MONOMER

445. MNXR62429_i, EC 1.1.1.35
   H(+) + NADH(2-) + acetoacetyl-CoA <=> (S)-3-hydroxybutanoyl-CoA(4-) + NAD(+)  (intracellular)

446. MNXR61626_i, EC 1.1.1.157
   H(+) + NADPH + acetoacetyl-CoA <=> (S)-3-hydroxybutanoyl-CoA(4-) + NADP(+)  (intracellular)
   Genes: MetaCyc_GBY6_1376_MONOMER

447. 2-mercaptoethanesulfonate,acetoacetate:NADP+ oxidoreductase (decarboxylating) (MNXR6993_i), EC 1.8.1.5
   acetoacetate + coenzyme M + NADP(+) <=> CO(2) + 2-oxopropyl-CoM(1-) + NADPH  (intracellular)
   KEGG R05713

448. MNXR61463_i, EC 1.2.4.4
   H(+) + 3-methyl-2-oxobutanoate + an [apo BCAA dehydrogenase E2 protein] N6-lipoyl-L-lysine <=> an [apo BCAA dehydrogenase E2 protein] N6-S-[2-methylpropanoyl]dihydrolipoyl-L-lysine + CO(2)  (intracellular)

449. MNXR19382_i, EC 2.3.1.168
   isobutyryl-CoA + an [apo BCAA dehydrogenase E2 protein] N6-dihydrolipoyl-L-lysine <=> an [apo BCAA dehydrogenase E2 protein] N6-S-[2-methylpropanoyl]dihydrolipoyl-L-lysine + CoA  (intracellular)

450. MNXR63219_i
   H(+) + a 2(R)-hydroperoxy fatty acid <=> CO(2) + H2O + fatty aldehyde  (intracellular)

451. N -Carbamoyl-D-amino acid amidohydrolase (MNXR14978_i), EC 3.5.1.77
   CO(2) + NH4(+) + a D-amino acid <=> N-carbamoyl-D-amino acid + H2O  (intracellular)
   Genes: MetaCyc_GBY6_3327_MONOMER
   KEGG R02190

452. MNXR62640_i, EC 2.5.1.3
   2 H(+) + 2-Methyl-4-amino-5-hydroxymethylpyrimidine diphosphate + 2-(2-carboxy-4-methylthiazol-5-yl)ethyl phosphate <=> diphosphate(3-) + CO(2) + thiamine(1+) monophosphate(2-)  (intracellular)
   Genes: MetaCyc_GBY6_2238_MONOMER or MetaCyc_GBY6_410_MONOMER or MetaCyc_GBY6_4644_MONOMER

453. MNXR61836_i, EC 2.3.1.37
   H(+) + glycine + succinyl-CoA <=> CoA + CO(2) + 5-aminolevulinate  (intracellular)
   Genes: MetaCyc_GBY6_6033_MONOMER or MetaCyc_GBY6_241_MONOMER or MetaCyc_GBY6_1863_MONOMER or MetaCyc_GBY6_4988_MONOMER

454. MNXR63648_i, EC 1.3.1.85
   CO(2) + crotonoyl-CoA(4-) + NADPH <=> NADP(+) + (S)-ethylmalonyl-CoA  (intracellular)
   Genes: MetaCyc_GBY6_171_MONOMER

455. MNXR23456_i
   H(+) + tetrahydrogeranylgeranyl-bacteriochlorophyll a + NADPH <=> bacteriochlorophyll a + NADP(+)  (intracellular)
   Genes: MetaCyc_GBY6_5006_MONOMER

456. MNXR23455_i
   H(+) + dihydrogeranylgeranyl-bacteriochlorophyll a + NADPH <=> tetrahydrogeranylgeranyl-bacteriochlorophyll a + NADP(+)  (intracellular)
   Genes: MetaCyc_GBY6_5006_MONOMER

457. MNXR23454_i
   H(+) + geranylgeranyl-bacteriochlorophyll a + NADPH <=> dihydrogeranylgeranyl-bacteriochlorophyll a + NADP(+)  (intracellular)
   Genes: MetaCyc_GBY6_5006_MONOMER

458. protein-dithiol:NADP+ oxidoreductase (MNXR7442_i), EC 1.8.1.8
   H(+) + [protein]-disulfide + NADPH <=> [protein]-dithiol + NADP(+)  (intracellular)
   Genes: MetaCyc_GBY6_5877_MONOMER or MetaCyc_GBY6_5941_MONOMER or MetaCyc_GBY6_4420_MONOMER or MetaCyc_GBY6_4616_MONOMER
   KEGG R03914

459. magnesium-protoporphyrin IX monomethyl ester (oxidative) cyclase (MNXR56195_i), EC 1.14.13.81
   5 H2O + 3 NADP(+) + divinyl protochlorophyllide a <=> 3 H(+) + 3 dioxygen + 3 NADPH + magnesium-protoporphyrin IX 13-monomethyl ester  (intracellular)
   Genes: MetaCyc_GBY6_4990_MONOMER
   KEGG R10068

460. MNXR52397_i, EC 1.14.13.-
   H2O + NADPH + magnesium-protoporphyrin IX 13-monomethyl ester <=> 3 H(+) + NADP(+) + 131-hydroxy-magnesium-protoporphyrin IX 13-monomethyl ester  (intracellular)

461. MNXR37827_i, EC 1.14.13.-
   3 H(+) + NADP(+) + 131-oxo-magnesium-protoporphyrin IX 13-monomethyl ester <=> NADPH + 131-hydroxy-magnesium-protoporphyrin IX 13-monomethyl ester  (intracellular)

462. MNXR3146_i, EC 1.1.1.86
   H(+) + (S)-2-hydroxy-2-ethyl-3-oxobutanoate + NADPH <=> (2R,3R)-2,3-dihydroxy-3-methylpentanoate + NADP(+)  (intracellular)
   Genes: MetaCyc_GBY6_168_MONOMER

463. 2-dehydro-D-gluconate:NADP+ 2-oxidoreductase (MNXR1609_i), EC 1.1.1.274
   H(+) + NADPH + 2,5-didehydro-D-gluconate <=> NADP(+) + 2-dehydro-D-gluconate  (intracellular)
   Genes: MetaCyc_GBY6_5837_MONOMER or MetaCyc_GBY6_1894_MONOMER
   KEGG R05823

464. Ferredoxin:NADP+ oxidoreductase (MNXR2293_i), EC 1.18.1.2
   H(+) + 2 reduced ferredoxin + NADP(+) <=> 2 oxidized ferredoxin + NADPH  (intracellular)
   Genes: MetaCyc_GBY6_2201_MONOMER
   KEGG R01195

465. plastocyanin:ferredoxin oxidoreductase (light-dependent) (MNXR61180_i), EC 1.97.1.12
   reduced ferredoxin + an oxidized plastocyanin <=> oxidized ferredoxin + hnu + a reduced plastocyanin  (intracellular)
   KEGG R09542

466. MNXR26753_i, EC 1.10.3.9
   2 plastoquinol-9 + dioxygen <=> 2 plastoquinone-9 + 2 H2O + 4 hnu  (intracellular)

467. MNXR62581_i, EC 1.6.5.2
   H(+) + plastoquinone-9 + NADPH <=> plastoquinol-9 + NADP(+)  (intracellular)
   Genes: MetaCyc_GBY6_5838_MONOMER

468. Plastoquinol:oxidized-plastocyanin oxidoreductase (MNXR60778_i), EC 1.10.9.1, 1.10.99.1
   2 H(+) + plastoquinol-9 + 2 an oxidized plastocyanin <=> 4 H(+) + plastoquinone-9 + 2 a reduced plastocyanin  (intracellular)
   KEGG R08409

469. MNXR22015_i, EC 1.3.5.5
   plastoquinol-9 + 9,9',15-tri-cis-zeta-carotene <=> plastoquinone-9 + 15,9'-di-cis-phytofluene  (intracellular)
   Genes: MetaCyc_GBY6_3060_MONOMER or MetaCyc_GBY6_3481_MONOMER or MetaCyc_GBY6_3486_MONOMER

470. MNXR22014_i, EC 1.3.5.5
   plastoquinol-9 + 15,9'-di-cis-phytofluene <=> plastoquinone-9 + 15-cis-phytoene  (intracellular)
   Genes: MetaCyc_GBY6_3060_MONOMER or MetaCyc_GBY6_3481_MONOMER or MetaCyc_GBY6_3486_MONOMER

471. MNXR21412_i, EC 1.3.5.5
   2 plastoquinol-9 + 9,9',15-tri-cis-zeta-carotene <=> 2 plastoquinone-9 + 15-cis-phytoene  (intracellular)
   Genes: MetaCyc_GBY6_3060_MONOMER or MetaCyc_GBY6_3481_MONOMER or MetaCyc_GBY6_3486_MONOMER

472. MNXR62927_i, EC 2.5.1.32
   2 trans,trans,cis-Geranylgeranyl diphosphate <=> 2 diphosphate(3-) + 15-cis-phytoene  (intracellular)
   Genes: MetaCyc_GBY6_1738_MONOMER or MetaCyc_GBY6_1739_MONOMER or MetaCyc_GBY6_3061_MONOMER

473. 2,3-dihydroxybenzoate:L-serine ligase (MNXR20335_i), EC 6.3.2.14
   3 H(+) + 6 diphosphate(3-) + 6 AMP + enterobactin <=> 6 ATP + 3 2,3-dihydroxybenzoate + 3 L-serine  (intracellular)
   Genes: MetaCyc_GBY6_4802_MONOMER
   KEGG R07644

474. MNXR64146_i, EC 6.2.1.-
   diphosphate(3-) + AMP + a (R)-2-hydroxy straight chain 2,3,4-saturated fatty acyl CoA <=> CoA + ATP + a (R)-2-hydroxy straight chain 2,3,4-saturated fatty acid  (intracellular)

475. MNXR63619_i
   H(+) + bacteriochlorophyllide a + Geranylgeranyl diphosphate <=> diphosphate(3-) + geranylgeranyl-bacteriochlorophyll a  (intracellular)
   Genes: MetaCyc_GBY6_5004_MONOMER

476. MNXR61937_i, EC 6.5.1.1
   diphosphate(3-) + AMP + deoxyribonucleotide <=> deoxyribonucleotide + ATP + (deoxynucleotides)(m)  (intracellular)
   Genes: MetaCyc_GBY6_3284_MONOMER

477. MNXR61938_i, EC 6.5.1.2
   DNA + NAD(+) + (deoxynucleotides)(m) <=> AMP + beta-nicotinamide D-ribonucleotide + (deoxynucleotides)(m)  (intracellular)
   Genes: MetaCyc_GBY6_5920_MONOMER or MetaCyc_GBY6_4818_MONOMER

478. MNXR20434_i, EC 2.7.7.42
   ATP + a glutamine synthase <=> diphosphate(3-) + adenylyl-glutamine synthase  (intracellular)
   Genes: MetaCyc_GBY6_2243_MONOMER or MetaCyc_GBY6_212_MONOMER

479. MNXR63945_i, EC 3.1.7.2
   H(+) + diphosphate(3-) + GTP <=> H(+) + guanosine 3'-diphosphate 5'-triphosphate + H2O  (intracellular)
   Genes: MetaCyc_GBY6_3244_MONOMER

480. MNXR63196_i, EC 6.3.4.19
   2 H(+) + diphosphate(3-) + AMP + a [tRNAIle2]-2-lysidine34 <=> a [tRNAIle2]-cytidine34 + ATP + L-lysinium(1+)  (intracellular)
   Genes: MetaCyc_GBY6_5026_MONOMER

481. L-Lysine:2-oxoglutarate 6-aminotransferase (MNXR33709_i), EC 2.6.1.36
   2-oxoglutarate + L-lysinium(1+) <=> allysine zwitterion + L-glutamate  (intracellular)
   KEGG R00457

482. MNXR62712_i, EC 2.6.1.-
   H(+) + 2-oxoglutarate + an aminated amine donor <=> L-glutamate + a deaminated amine donor  (intracellular)

483. dTDP-4-amino-4,6-dideoxy-D-galactose:2-oxoglutarate aminotransferase (MNXR33700_i), EC 2.6.1.-, 2.6.1.59
   dTDP-4-amino-4,6-dideoxy-D-galactose + 2-oxoglutarate <=> dTDP-4-dehydro-6-deoxy-alpha-D-glucose + L-glutamate  (intracellular)
   KEGG R04438

484. MNXR37110_i, EC 6.3.2.17
   ATP + an N10-formyl-tetrahydrofolate + L-glutamate <=> ADP + an N10-formyl-tetrahydrofolate + phosphate  (intracellular)

485. MNXR22734_i, EC 6.3.4.3
   ADP + an N10-formyl-tetrahydrofolate + phosphate <=> a tetrahydrofolate-glutamate + ATP + formate  (intracellular)
   Genes: MetaCyc_GBY6_313_MONOMER

486. MNXR61948_i, EC 3.1.2.10
   H2O + formyl-CoA <=> H(+) + CoA + formate  (intracellular)

487. MNXR63351_i
   2 H(+) + H2O + dioxygen + 4-Imidazolone-5-propanoate <=> NH4(+) + formate + 4-oxoglutaramate  (intracellular)

488. MNXR22864_i
   H2O + formyl-isoglutamine <=> formate + L-isoglutamine  (intracellular)

489. MNXR57577_i, EC 4.1.99.17
   3 H(+) + 5'-deoxyadenosine + formate + L-methionine zwitterion + 4-amino-2-methyl-5-phosphonatomethylpyrimidine(2-) + carbon monoxide <=> S-adenosyl-L-methionine + 5-amino-1-(5-phosphonato-D-ribosyl)imidazol-3-ium  (intracellular)
   Genes: MetaCyc_GBY6_412_MONOMER

490. MNXR37815_i, EC 2.1.1.151
   H(+) + S-adenosyl-L-homocysteine + cobalt-precorrin-3 <=> S-adenosyl-L-methionine + cobalt-precorrin-2  (intracellular)
   Genes: MetaCyc_GBY6_1265_MONOMER

491. MNXR63613_i, EC 4.99.1.3
   4 H(+) + cobalt-precorrin-2 <=> precorrin-2(7-) + Co(2+)  (intracellular)

492. MNXR6043_i, EC 2.1.1.107
   S-adenosyl-L-homocysteine + precorrin-2(7-) <=> S-adenosyl-L-methionine + precorrin-1(8-)  (intracellular)
   Genes: MetaCyc_GBY6_3270_MONOMER

493. S-adenosyl-L-methionine:uroporphyrinogen-III C-methyltransferase (MNXR5475_i), EC 2.1.1.107
   H(+) + S-adenosyl-L-homocysteine + precorrin-1(8-) <=> S-adenosyl-L-methionine + uroporphyrinogen III(8-)  (intracellular)
   Genes: MetaCyc_GBY6_3270_MONOMER
   KEGG R07237

494. MNXR49698_i, EC 2.1.1.-
   S-adenosyl-L-homocysteine + a methylated methyl acceptor <=> S-adenosyl-L-methionine + a demethylated methyl acceptor  (intracellular)

495. S-adenosyl-L-methionine:fluoride adenosyltransferase (MNXR8095_i), EC 2.5.1.63
   5'-deoxy-5'-fluoroadenosine + L-methionine zwitterion <=> S-adenosyl-L-methionine + fluoride  (intracellular)
   KEGG R09637

496. MNXR24116_i
   H(+) + S-adenosyl-L-homocysteine + a [protein]-N5-methyl-L-glutamine <=> S-adenosyl-L-methionine + a [protein]-L-glutamine  (intracellular)
   Genes: MetaCyc_GBY6_709_MONOMER

497. MNXR61515_i, EC 2.3.2.13
   an alkylamine + a [protein]-L-glutamine <=> NH4(+) + a protein-N5-alkylglutamine  (intracellular)
   Genes: MetaCyc_GBY6_1725_MONOMER or MetaCyc_GBY6_2085_MONOMER or MetaCyc_GBY6_3462_MONOMER

498. D-alanine:oxygen oxidoreductase (deaminating) (MNXR1423_i), EC 1.4.3.19, 1.4.3.3
   NH4(+) + hydrogen peroxide + pyruvate <=> D-alanine zwitterion + H2O + dioxygen  (intracellular)
   Genes: MetaCyc_GBY6_413_MONOMER
   KEGG R05861

499. MNXR21182_i
   4 H2O + 2 a peptidoglycan dimer (mycobacteria) <=> H(+) + a peptidoglycan with D,D cross-links (mycobacteria) + 4 D-alanine zwitterion + ω, mono-trans,octa-cis-decaprenyl diphosphate  (intracellular)
   Genes: MetaCyc_GBY6_4960_MONOMER

500. MNXR21372_i, EC 2.4.1.-
   H(+) + ω, mono-trans,octa-cis-decaprenyl diphosphate + a peptidoglycan dimer (mycobacteria) <=> 2 N-acetylglucosamine--N-acetylmuramyl-(pentapeptide) pyrophosphoryl-decaprenol  (intracellular)
   Genes: MetaCyc_GBY6_4960_MONOMER

501. MNXR62270_i, EC 2.4.1.227
   H(+) + N-acetylglucosamine--N-acetylmuramyl-(pentapeptide) pyrophosphoryl-decaprenol + UDP <=> N-acetylmuramoyl-pentapeptide-diphospho-decaprenol + UDP-N-acetyl-alpha-D-glucosamine(2-)  (intracellular)
   Genes: MetaCyc_GBY6_2990_MONOMER

502. MNXR62269_i, EC 2.7.8.-
   UDP-N-acetylmuramoyl-L-alanyl-D-glutamyl-6-carboxy-L-lysyl-D-alanyl-D-alanine + trans,octacis-decaprenyl phosphate <=> N-acetylmuramoyl-pentapeptide-diphospho-decaprenol + UMP(2-)  (intracellular)
   Genes: MetaCyc_GBY6_4811_MONOMER

503. RXN-14025
   UMP(2-) + H2O <=> uridine + phosphate  (intracellular)
   Genes: MetaCyc_GBY6_1305_MONOMER or MetaCyc_GBY6_4370_MONOMER or MetaCyc_GBY6_2430_MONOMER

504. MNXR61617_i, EC 2.7.8.6
   UMP(2-) + α-D-galactosyl-diphosphoundecaprenol <=> ditrans,octacis-undecaprenyl phosphate + UDP-alpha-D-galactose  (intracellular)
   Genes: MetaCyc_GBY6_4263_MONOMER or MetaCyc_GBY6_5424_MONOMER or MetaCyc_GBY6_1710_MONOMER

505. MNXR37391_i, EC 2.7.8.13
   ditrans,octacis-undecaprenyl phosphate + UDP-N-acetylmuramoyl-L-alanyl-γ-D-glutamyl-L-lysyl-D-alanine <=> N-acetylmuramoyl-L-alanyl-γ-D-glutamyl-L-lysyl- D-alanyl-diphosphoundecaprenol + UMP(2-)  (intracellular)
   Genes: MetaCyc_GBY6_1902_MONOMER or MetaCyc_GBY6_4811_MONOMER

506. MNXR62354_i, EC 2.4.1.227
   H(+) + N-acetylmuramoyl-L-alanyl-D-glutamyl-L-lysyl-D-alanine-diphosphoundecaprenyl-N-acetylglucosamine + UDP <=> N-acetylmuramoyl-L-alanyl-γ-D-glutamyl-L-lysyl- D-alanyl-diphosphoundecaprenol + UDP-N-acetyl-alpha-D-glucosamine(2-)  (intracellular)
   Genes: MetaCyc_GBY6_2990_MONOMER